AMP biosynthesis via de novo pathway in Arenimonas terrae

Class: Purine metabolism. Proteins placed by automatic annotation (unreviewed entries).

Sub-pathway: AMP from IMP
Step 1 of 2: adenylosuccinate synthase (EC 6.3.4.4). Genes: purA (E1B00_05265, A0A5C4RWI3)
  IMP + L-aspartate + GTP = N(6)-(1,2-dicarboxyethyl)-AMP + GDP + phosphate + 2 H(+) [RHEA:15753]
Step 2 of 2: adenylosuccinate lyase (EC 4.3.2.2). Genes: E1B00_01365 (A0A5C4RU24)
  (2S)-2-[5-amino-1-(5-phospho-beta-D-ribosyl)imidazole-4-carboxamido]succinate = 5-amino-1-(5-phospho-beta-D-ribosyl)imidazole-4-carboxamide + fumarate [RHEA:23920]
  N(6)-(1,2-dicarboxyethyl)-AMP = fumarate + AMP [RHEA:16853]
